Protein lipoylation via endogenous pathway in Nocardioides gansuensis

Class: Protein modification. Proteins placed by automatic annotation (unreviewed entries).

Sub-pathway: protein N(6)-(lipoyl)lysine from octanoyl-[acyl-carrier-protein]
Step 1 of 2: lipoyl(octanoyl) transferase (EC 2.3.1.181). Genes: lipB (DDE18_15155, A0A2T8F8H1)
  octanoyl-[ACP] + L-lysyl-[protein] = N(6)-octanoyl-L-lysyl-[protein] + holo-[ACP] + H(+) [RHEA:17665]
Step 2 of 2: lipoyl synthase (EC 2.8.1.8). Genes: lipA (DDE18_15150, A0A2T8F915)
  [[Fe-S] cluster scaffold protein carrying a second [4Fe-4S](2+) cluster] + N(6)-octanoyl-L-lysyl-[protein] + 2 oxidized [2Fe-2S]-[ferredoxin] + 2 S-adenosyl-L-methionine + 4 H(+) = [[Fe-S] cluster scaffold protein] + N(6)-[(R)-dihydrolipoyl]-L-lysyl-[protein] + 4 Fe(3+) + 2 hydrogen sulfide + 2 5'-deoxyadenosine + 2 L-methionine + 2 reduced [2Fe-2S]-[ferredoxin] [RHEA:16585]
